Erythritol degradation in Agrobacterium tumefaciens str. B6

Class: Carbohydrate metabolism. Proteins placed by automatic annotation (unreviewed entries).

Member: L-erythrulose-1-phosphate isomerase (EC 5.3.1.33). Genes: tpiA (AGR4A_Cc170036, A0A822UXI2)
  L-erythrulose 1-phosphate = D-erythrulose 4-phosphate [RHEA:49588]
